# Monobactam biosynthesis - Pseudodesulfovibrio piezophilus
KEGG pathway dpi00261
Organism: Pseudodesulfovibrio piezophilus (Prokaryotes > Bacteria > Thermodesulfobacteriota > Pseudodesulfovibrio)
Projected from a reference pathway through KEGG orthologs, so not all of it need apply to this organism.
Class: Metabolism > Biosynthesis of other secondary metabolites

[Reactions]
- L-Aspartate => 4-Phospho-L-aspartate. ATP + L-Aspartate <=> ADP + 4-Phospho-L-aspartate (R00480, EC 2.7.2.4). Catalysed by aspartate kinase: lysC (BN4_10484).
- Sulfate => Adenylyl sulfate. ATP + Sulfate <=> Diphosphate + Adenylyl sulfate (R00529, EC 2.7.7.4). Catalysed by sulfate adenylyltransferase: sat (BN4_11812).
- Pyruvate + L-Aspartate 4-semialdehyde => (2S,4S)-4-Hydroxy-2,3,4,5-tetrahydrodipicolinate. L-Aspartate 4-semialdehyde + Pyruvate <=> (2S,4S)-4-Hydroxy-2,3,4,5-tetrahydrodipicolinate + H2O (R10147, EC 4.3.3.7). Catalysed by 4-hydroxy-tetrahydrodipicolinate synthase: dapA (BN4_10541).
- (2S,4S)-4-Hydroxy-2,3,4,5-tetrahydrodipicolinate => 2,3,4,5-Tetrahydrodipicolinate. 2,3,4,5-Tetrahydrodipicolinate + NAD+ + H2O <=> (2S,4S)-4-Hydroxy-2,3,4,5-tetrahydrodipicolinate + NADH + H+ (R04198, EC 1.17.1.8). Catalysed by 4-hydroxy-tetrahydrodipicolinate reductase: dapB (BN4_10339).
- (2S,4S)-4-Hydroxy-2,3,4,5-tetrahydrodipicolinate => 2,3,4,5-Tetrahydrodipicolinate. 2,3,4,5-Tetrahydrodipicolinate + NADP+ + H2O <=> (2S,4S)-4-Hydroxy-2,3,4,5-tetrahydrodipicolinate + NADPH + H+ (R04199, EC 1.17.1.8). Catalysed by 4-hydroxy-tetrahydrodipicolinate reductase: dapB.

[Other genes on the map]
- asd (BN4_10122): Aspartate-semialdehyde dehydrogenase [K00133; EC 1.2.1.11]
